Receptor: nrp2
Organism: Xenopus tropicalis

Ligands in cell-cell communication lists:
- angptl4: listed by ConnectomeDB2025; inferred from the human pair; PMID 31545295
- hgf: listed by ConnectomeDB2025; inferred from the human pair; PMID 18065694
- rnf138: listed by ConnectomeDB2025; inferred from the human pair; PMID 16098142, 27880905
- sema3a: listed by ConnectomeDB2025; inferred from the human pair; PMID 21059704
- sema3b: listed by ConnectomeDB2025; inferred from the human pair; PMID 10196546
- sema3c: listed by ConnectomeDB2025; inferred from the human pair; PMID 10196546, 9331348
- sema3d: listed by ConnectomeDB2025; inferred from the human pair; PMID 15456815
- sema3f: listed by ConnectomeDB2025; inferred from the human pair; PMID 15721238, 26156437, 9331348, 9856463
- vegfa: listed by ConnectomeDB2025; inferred from the human pair; PMID 10748121, 16621967
- vegfc: listed by ConnectomeDB2025; inferred from the human pair; PMID 16816121, 25752543
- vegfd: listed by ConnectomeDB2025; inferred from the human pair; PMID 16816121